A KEGG organism pathway
Organism: Candidatus Haliotispira prima (Prokaryotes > Bacteria > Spirochaetota > Haliotispira)
The steps and any description are KEGG's general ones. This genome's genes are matched to them by orthology.
Only part of this genome's gene assignments is listed here.

Reactions:
Glycerone phosphate => D-Glyceraldehyde 3-phosphate. D-Glyceraldehyde 3-phosphate <=> Glycerone phosphate (R01015, EC 5.3.1.1). Catalysed by triosephosphate isomerase (TIM): tpiA (P0082_08010).

This pathway is Inositol phosphate metabolism - Candidatus Haliotispira prima.
KEGG pathway hpri00562
Class: Metabolism > Carbohydrate metabolism
